Murein Recycling in Sphingorhabdus marina DSM 22363
Subsystem of EMBL GEMs Sphingorhabdus marina DSM 22363, a genome-scale metabolic model of Sphingorhabdus marina DSM 22363. It holds 25 reactions and 14 genes.
The model file names no subsystems; reactions are grouped by the subsystem or pathway that their identifiers have in BiGG, VMH, KEGG or MetaCyc, so a group may be only a fragment of its pathway.

- H2O + Three disacharide linked murein units (tetrapeptide crosslinked tetrapeptide (A2pm->D-ala) & tetrapeptide corsslinked tetrapeptide (A2pm->D-ala)) (middle of chain) -> Three disacharide linked murein units (tetrapeptide crosslinked tetrapeptide (A2pm->D-ala), one uncrosslinked tetrapaptide) (middle of chain) in the periplasm. Murein D,D-endopeptidase (murein4px4px4p) (periplasm), no gene assigned.
- Three disacharide linked murein units (tetrapeptide crosslinked tetrapeptide (A2pm->D-ala), one uncrosslinked tetrapaptide) (middle of chain) -> N-Acetyl-D-glucosamine(anhydrous)N-Acetylmuramyl-tetrapeptide + Two disacharide linked murein units, tetrapeptide corsslinked tetrapeptide (A2pm->D-ala) (middle of chain) in the periplasm. Murein lytic transglycosylase (murein4px4p4p) (periplasm), encoded by WP_074204824.1 or WP_074205510.1 or WP_084192714.1 or WP_084192792.1.
- N-Acetyl-D-glucosamine(anhydrous)N-Acetylmuramyl-tetrapeptide + H2O -> L-alanine-D-glutamate-meso-2,6-diaminoheptanedioate-D-alanine + N-Acetyl-D-glucosamine(anhydrous)N-Acetylmuramic acid in the periplasm. N-Acetyl-D-glucosamine(anhydrous)N-Acetylmuramyl-tetrapeptide amidase (periplasm), encoded by WP_074205080.1.
- N-Acetyl-D-glucosamine(anhydrous)N-Acetylmuramic acid [periplasm] + H+ [periplasm] -> N-Acetyl-D-glucosamine(anhydrous)N-Acetylmuramic acid [cytosol] + H+ [cytosol]. GlcNAc-anhMurNAc transport in via proton symport (periplasm), encoded by WP_074205698.1.
- N-Acetyl-D-glucosamine(anhydrous)N-Acetylmuramic acid + H2O -> N-Acetyl-D-glucosamine + 1,6-anhydrous-N-Acetylmuramate in the cytosol. N-Acetyl-D-glucosamine(anhydrous)N-Acetylmuramyl beta -1,4-N-acetylglucosaminidase, encoded by WP_074205945.1.
- N-Acetyl-D-glucosamine + ATP -> N-Acetyl-D-glucosamine 6-phosphate + ADP + H+ in the cytosol. N-acetylglucosamine kinase (EC 2.7.1.59), no gene assigned.
- 1,6-anhydrous-N-Acetylmuramate + ATP + H2O -> N-acetylmuramate 6-phosphate + ADP + H+ in the cytosol. 1,6-anhydrous-N-Acetylmuramate kinase, no gene assigned.
- N-Acetyl-D-glucosamine(anhydrous)N-Acetylmuramyl-tetrapeptide [periplasm] + H+ [periplasm] -> N-Acetyl-D-glucosamine(anhydrous)N-Acetylmuramyl-tetrapeptide [cytosol] + H+ [cytosol]. GlcNAc-anhMurNAc tetrapeptide transport in via proton symport (periplasm), encoded by WP_074205698.1.
- N-Acetyl-D-glucosamine(anhydrous)N-Acetylmuramyl-tetrapeptide + H2O -> L-alanine-D-glutamate-meso-2,6-diaminoheptanedioate-D-alanine + N-Acetyl-D-glucosamine(anhydrous)N-Acetylmuramic acid in the cytosol. N-Acetyl-D-glucosamine(anhydrous)N-Acetylmuramyl-tetrapeptide amidase, encoded by WP_074205424.1.
- L-alanine-D-glutamate-meso-2,6-diaminoheptanedioate-D-alanine + H2O -> L-alanine-D-glutamate-meso-2,6-diaminoheptanedioate + D-Alanine in the cytosol. Tetrapeptide L,D-carboxypeptidase, no gene assigned.
- L-alanine-D-glutamate-meso-2,6-diaminoheptanedioate + H2O -> Meso-2,6-Diaminoheptanedioate + L-alanine-D-glutamate in the cytosol. L-alanyl-gamma-D-glutamyl-meso-diaminopimelate hydrolase, no gene assigned.
- L-alanine-D-glutamate <-> L-alanine-L-glutamate in the cytosol. L-alanyl-gamma-glutamate epimerase (EC 5.1.1.20), encoded by WP_074206207.1.
- L-alanine-L-glutamate + H2O -> L-Alanine + L-Glutamate in the cytosol. L-alanyl-gamma-L-glutamate peptidase (EC 3.4.13.18), no gene assigned.
- N-Acetyl-D-glucosamine(anhydrous)N-Acetylmuramyl-tetrapeptide + H2O -> N-Acetyl-D-glucosamine + 1,6-anhydrous-N-Acetylmuramyl-tetrapeptide in the cytosol. N-Acetyl-D-glucosamine(anhydrous)N-Acetylmuramyl-tetrapeptide beta -1,4-N-acetylglucosaminidase, encoded by WP_074205945.1.
- 1,6-anhydrous-N-Acetylmuramyl-tetrapeptide + H2O -> L-alanine-D-glutamate-meso-2,6-diaminoheptanedioate-D-alanine + 1,6-anhydrous-N-Acetylmuramate in the cytosol. Anhydrous-N-Acetylmuramyl-tetrapeptide amidase, encoded by WP_074205424.1.
- H2O + Two disacharide linked murein units, tetrapeptide corsslinked tetrapeptide (A2pm->D-ala) (middle of chain) -> Two linked disacharide tetrapeptide murein units (uncrosslinked, middle of chain) in the periplasm. Murein D,D-endopeptidase (murein4px4p) (periplasm), no gene assigned.
- Two linked disacharide tetrapeptide murein units (uncrosslinked, middle of chain) -> 2 N-Acetyl-D-glucosamine(anhydrous)N-Acetylmuramyl-tetrapeptide in the periplasm. Murein lytic transglycosylase (murein4p4p) (periplasm), encoded by WP_074204824.1 or WP_074205510.1 or WP_084192714.1 or WP_084192792.1.
- H2O + Two disacharide linked murein units, pentapeptide corsslinked tripeptide (A2pm->A2pm) (middle of chain) -> Two linked disacharide pentapeptide and tripeptide murein units (uncrosslinked, middle of chain) in the periplasm. Murein L,D-endopeptidase (murein5px3p) (periplasm), encoded by WP_074203538.1 or WP_074203829.1 or WP_074203975.1 or WP_074205835.1 or WP_074206123.1.
- Two linked disacharide tetrapeptide and tripeptide murein units (uncrosslinked, middle of chain) -> N-Acetyl-D-glucosamine(anhydrous)N-Acetylmuramyl-tripeptide + N-Acetyl-D-glucosamine(anhydrous)N-Acetylmuramyl-tetrapeptide in the periplasm. Murein lytic transglycosylase (murein4p3p) (periplasm), encoded by WP_074204824.1 or WP_074205510.1 or WP_084192714.1 or WP_084192792.1.
- N-Acetyl-D-glucosamine(anhydrous)N-Acetylmuramyl-tripeptide + H2O -> L-alanine-D-glutamate-meso-2,6-diaminoheptanedioate + N-Acetyl-D-glucosamine(anhydrous)N-Acetylmuramic acid in the periplasm. N-Acetyl-D-glucosamine(anhydrous)N-Acetylmuramyl-tripeptide amidase (periplasm), encoded by WP_074205080.1.
- N-Acetyl-D-glucosamine(anhydrous)N-Acetylmuramyl-tripeptide [periplasm] + H+ [periplasm] -> N-Acetyl-D-glucosamine(anhydrous)N-Acetylmuramyl-tripeptide [cytosol] + H+ [cytosol]. GlcNAc-anhMurNAc tripeptide transport in via proton symport (periplasm), encoded by WP_074205698.1.
- N-Acetyl-D-glucosamine(anhydrous)N-Acetylmuramyl-tripeptide + H2O -> L-alanine-D-glutamate-meso-2,6-diaminoheptanedioate + N-Acetyl-D-glucosamine(anhydrous)N-Acetylmuramic acid in the cytosol. N-Acetyl-D-glucosamine(anhydrous)N-Acetylmuramyl-tripeptide amidase, encoded by WP_074205424.1.
- N-Acetyl-D-glucosamine(anhydrous)N-Acetylmuramyl-tripeptide + H2O -> N-Acetyl-D-glucosamine + 1,6-anhydrous-N-Acetylmuramyl-tripeptide in the cytosol. N-Acetyl-D-glucosamine(anhydrous)N-Acetylmuramyl-tripeptide beta -1,4-N-acetylglucosaminidase, encoded by WP_074205945.1.
- 1,6-anhydrous-N-Acetylmuramyl-tripeptide + H2O -> L-alanine-D-glutamate-meso-2,6-diaminoheptanedioate + 1,6-anhydrous-N-Acetylmuramate in the cytosol. Anhydrous-N-Acetylmuramyl-tripeptide amidase, encoded by WP_074205424.1.
- Two linked disacharide tripeptide murein units (uncrosslinked, middle of chain) -> 2 N-Acetyl-D-glucosamine(anhydrous)N-Acetylmuramyl-tripeptide in the periplasm. Murein lytic transglycosylase (murein3p3p) (periplasm), encoded by WP_074204824.1 or WP_074205510.1 or WP_084192714.1 or WP_084192792.1.